Methylamine degradation in Nannocystis exedens

Class: One-carbon metabolism. Proteins placed by automatic annotation (unreviewed entries).

Other members. Genes: SAMN02745121_02923 (A0A1I1XKE8)
